# Galactose metabolism - Meriones unguiculatus (Mongolian gerbil)
KEGG pathway mun00052
Organism: Meriones unguiculatus (Mongolian gerbil) (Eukaryotes > Animals > Mammals > Rodents)
The steps and any description are KEGG's general ones. This genome's genes are matched to them by orthology.
Class: Metabolism > Carbohydrate metabolism

[Galactose degradation, Leloir pathway, galactose => alpha-D-glucose-1P (module M00632, complete in this genome)]
1. D-Galactose <=> alpha-D-Galactose (R10619, EC 5.1.3.3). Catalysed by aldose 1-epimerase: Galm (110547085).
2. alpha-D-Galactose => alpha-D-Galactose 1-phosphate. ATP + alpha-D-Galactose <=> ADP + alpha-D-Galactose 1-phosphate (R01092, EC 2.7.1.6). Catalysed by galactokinase: Galk1 (110547941).
3. alpha-D-Galactose 1-phosphate + UDP-glucose <=> UDP-alpha-D-galactose + D-Glucose 1-phosphate. UDP-glucose + alpha-D-Galactose 1-phosphate <=> D-Glucose 1-phosphate + UDP-alpha-D-galactose (R00955, EC 2.7.7.12). Catalysed by UDPglucose--hexose-1-phosphate uridylyltransferase: Galt (110547147).
4. UDP-alpha-D-galactose <=> UDP-glucose. UDP-glucose <=> UDP-alpha-D-galactose (R00291, EC 5.1.3.2). Catalysed by UDP-glucose 4-epimerase: Gale (110545425).

[Further reactions]
D-Galactose <=> Galactitol. D-Galactose + NADH + H+ <=> Galactitol + NAD+ (R01093, EC 1.1.1.21). Catalysed by aldehyde reductase: Akr1b1 (110547518), 110547519, 110547521, Akr1b10 (110547527).
D-Tagatose 6-phosphate <=> D-Tagatose 1,6-bisphosphate. D-Tagatose 6-phosphate + ATP <=> D-Tagatose 1,6-bisphosphate + ADP (R03236, EC 2.7.1.11). Catalysed by 6-phosphofructokinase 1: Pfkl (110556091), Pfkm (110560092), Pfkp (110560913).
D-Tagatose 6-phosphate <=> D-Tagatose 1,6-bisphosphate. CTP + D-Tagatose 6-phosphate <=> CDP + D-Tagatose 1,6-bisphosphate (R03237, EC 2.7.1.11). Catalysed by 6-phosphofructokinase 1: Pfkl, Pfkm, Pfkp.
D-Tagatose 6-phosphate <=> D-Tagatose 1,6-bisphosphate. UTP + D-Tagatose 6-phosphate <=> UDP + D-Tagatose 1,6-bisphosphate (R03238, EC 2.7.1.11). Catalysed by 6-phosphofructokinase 1: Pfkl, Pfkm, Pfkp.
D-Tagatose 6-phosphate <=> D-Tagatose 1,6-bisphosphate. ITP + D-Tagatose 6-phosphate <=> IDP + D-Tagatose 1,6-bisphosphate (R03239, EC 2.7.1.11). Catalysed by 6-phosphofructokinase 1: Pfkl, Pfkm, Pfkp.
D-Galactose <=> Galactitol. D-Galactose + NADPH + H+ <=> Galactitol + NADP+ (R01095, EC 1.1.1.21). Catalysed by aldehyde reductase: Akr1b1, 110547519, 110547521, Akr1b10.
UDP-alpha-D-galactose => Lactose. UDP-alpha-D-galactose + D-Glucose <=> UDP + Lactose (R00503, EC 2.4.1.22). Catalysed by alpha-lactalbumin: Lalba (110562077); beta-1,4-galactosyltransferase 1: B4galt1 (110561670); beta-1,4-galactosyltransferase 2: B4galt2 (110552917).
Lactose => alpha-D-Glucose + D-Galactose. Lactose + H2O <=> alpha-D-Glucose + D-Galactose (R01678, EC 3.2.1.108, 3.2.1.23). Catalysed by lactase-phlorizin hydrolase: Lct (110555417); beta-galactosidase: Glb1 (110547909).
alpha-D-Glucose <=> alpha-D-Glucose 6-phosphate. ATP + alpha-D-Glucose <=> ADP + alpha-D-Glucose 6-phosphate (R01786, EC 2.7.1.1, 2.7.1.2). Catalysed by hexokinase: Hk3 (110549757), Hk2 (110561607), Hk1 (110563779), Hkdc1 (110563780); glucokinase: Gck (110546096).
alpha-D-Glucose 6-phosphate <=> alpha-D-Glucose. alpha-D-Glucose 6-phosphate + H2O <=> alpha-D-Glucose + Orthophosphate (R01788, EC 3.1.3.9). Catalysed by glucose-6-phosphatase: G6pc2 (110547784), G6pc1 (110550903), G6pc3 (110551875).
alpha-D-Galactosyl-(1->3)-1D-myo-inositol <=> D-Galactose + myo-Inositol. alpha-D-Galactosyl-(1->3)-1D-myo-inositol + H2O <=> myo-Inositol + D-Galactose (R01194, EC 3.2.1.22). Catalysed by alpha-galactosidase: Gla (110543056).
Raffinose => Sucrose. Raffinose + H2O <=> D-Galactose + Sucrose (R01103, EC 3.2.1.22). Catalysed by alpha-galactosidase: Gla.
Sucrose => D-Glucose + D-Fructose. Sucrose + H2O <=> D-Fructose + D-Glucose (R00801, EC 3.2.1.10, 3.2.1.20, 3.2.1.48). Catalysed by sucrase-isomaltase: Si (110539420); maltase-glucoamylase: Mgam (110553941), 110553966; lysosomal alpha-glucosidase: Gaa (110550113); neutral alpha-glucosidase C: Ganc (110549913).
Melibiose => D-Galactose + D-Glucose. Melibiose + H2O <=> D-Galactose + D-Glucose (R01101, EC 3.2.1.22). Catalysed by alpha-galactosidase: Gla.
Stachyose => D-Galactose + Raffinose. Stachyose + H2O <=> Raffinose + D-Galactose (R03634, EC 3.2.1.22). Catalysed by alpha-galactosidase: Gla.
D-Gal alpha 1->6D-Gal alpha 1->6D-Glucose => Melibiose + D-Galactose. D-Gal alpha 1->6D-Gal alpha 1->6D-Glucose + H2O <=> D-Galactose + Melibiose (R05549, EC 3.2.1.22). Catalysed by alpha-galactosidase: Gla.
D-Glucose 1-phosphate <=> UDP-glucose. UTP + D-Glucose 1-phosphate <=> Diphosphate + UDP-glucose (R00289, EC 2.7.7.9). Catalysed by UTP--glucose-1-phosphate uridylyltransferase: Ugp2 (110559085).
D-Glucose 1-phosphate <=> alpha-D-Glucose 6-phosphate (R00959, EC 5.4.2.2). Catalysed by phosphoglucomutase: Pgm1 (110540378); phosphoglucomutase / phosphopentomutase: Pgm2 (110554834).
3-beta-D-Galactosyl-sn-glycerol <=> Glycerol + D-Galactose. 3-beta-D-Galactosyl-sn-glycerol + H2O <=> D-Galactose + Glycerol (R01104, EC 3.2.1.22). Catalysed by alpha-galactosidase: Gla.
Epimelibiose <=> D-Mannose + D-Galactose. Epimelibiose + H2O <=> D-Mannose + D-Galactose (R01329, EC 3.2.1.22). Catalysed by alpha-galactosidase: Gla.
Melibiitol <=> D-Sorbitol + D-Galactose. Melibiitol + H2O <=> D-Sorbitol + D-Galactose (R02926, EC 3.2.1.22). Catalysed by alpha-galactosidase: Gla.

[Modules complete in this genome]
Galactose degradation, Leloir pathway, galactose => alpha-D-glucose-1P (M00632)
UDP-Gal biosynthesis, Gal => UDP-Gal (M00554)
